Protein homeostasis > protein quality control > ER Quality Control (ERQC) machinery > BiP chaperone system > nucleotide exchange factor (Sil1)
Physcomitrium patens, MapMan bin assignment (MapMan store resource 542)

Identifier: 19.1.1.2.6
Parent bin: Protein homeostasis > protein quality control > ER Quality Control (ERQC) machinery > BiP chaperone system

Genes assigned to this bin (3):
- pp3c16_19440v3.1
- pp3c5_26180v3.1
- pp3c20_2600v3.1
